EMBL GEMs Domibacillus enclensis NIO 1016: genome-scale metabolic model of Domibacillus enclensis NIO 1016
Built automatically with CarveMe from the RefSeq genome (Machado et al. 2018, PMID 30192979).

The model has 1570 reactions, 1104 metabolites and 896 genes. Metabolites by compartment: cytosol 760, extracellular space 196, periplasm 148.
The model file names no subsystems; reactions are grouped by the subsystem or pathway that their identifiers have in BiGG, VMH, KEGG or MetaCyc, so a group may be only a fragment of its pathway.

Subsystems (reactions, genes):
- Exchange and demand reactions: 197, 0
- Transport: 109, 109
- Cofactor and Prosthetic Group Biosynthesis: 105, 94
- Alternate Carbon Metabolism: 101, 105
- Transport, Inner Membrane: 95, 48
- Nucleotide Salvage Pathway: 87, 56
- Cell Envelope Biosynthesis: 83, 39
- Transport, Outer Membrane Porin: 72, 2
- Glycerophospholipid metabolism: 63, 11
- Membrane Lipid Metabolism: 44, 14
- Transport, extracellular: 36, 34
- Arginine and proline metabolism: 28, 34
- Amino acids and related molecules: 27, 24
- Inorganic Ion Transport and Metabolism: 25, 17
- Methionine Metabolism: 24, 15
- Purine and Pyrimidine Biosynthesis: 20, 20
- Valine, leucine, and isoleucine metabolism: 19, 14
- Glycolysis / Gluconeogenesis: 19, 33
- Tyrosine, Tryptophan, and Phenylalanine Metabolism: 19, 20
- Transport, Outer Membrane: 16, 2
- Murein Recycling: 16, 5
- Reactions with no subsystem: 16, 16
- Carbohydrates and related molecules: 15, 18
- Oxidative Phosphorylation: 14, 17
- Citric Acid Cycle: 13, 18
- Threonine and Lysine Metabolism: 13, 16
- Nucleotides and nucleic acids: 12, 8
- Cysteine Metabolism: 12, 15
- Pentose phosphate pathway: 12, 14
- Pyruvate metabolism: 9, 9
- Nitrogen metabolism: 9, 4
- PHAs Metabolism: 8, 1
- Murein Biosynthesis: 8, 6
- Alanine and Aspartate Metabolism: 8, 11
- Folate Metabolism: 8, 8
- Glycine and Serine Metabolism: 8, 10
- Phosphate and sulfur: 8, 3
- Histidine metabolism: 7, 8
- Valine, leucine and isoleucine degradation: 7, 7
- Anaplerotic Reactions: 7, 8
- 4 hydroxyphenylacetate catabolism: 6, 3
- Tyrosine metabolism: 6, 4
- Lipids: 6, 6
- Methylglyoxal Metabolism: 6, 12
- Xylan Metabolism: 6, 3
- Coenzymes and prosthetic groups: 5, 5
- Glutamate metabolism: 5, 7
- TCA cycle: 4, 4
- Membrane bioenergetics: 4, 9
- Pyrimidine metabolism: 4, 3
- Fructose and mannose metabolism: 4, 6
- Galactose metabolism: 4, 3
- Fatty Acid Degradation: 3, 8
- Nucleotide Metabolism: 3, 3
- Glycerolipid metabolism: 3, 6
- Sulfur metabolism: 3, 2
- Aromatic Compound degradation: 3, 1
- Fatty Acid Metabolism: 3, 1
- Fatty acid activation: 3, 4
- Glyoxylate and dicarboxylate metabolism: 3, 4
- Glyoxylate Metabolism: 3, 2
- 1 2 Propanediol Catabolism: 2, 1
- Glycolysis: 2, 2
- Vitamins and Cofactor Biosynthesis: 2, 2
- Propanoate metabolism: 2, 2
- Amino Acid Metabolism: 2, 2
- Purine metabolism: 2, 2
- Glycine, serine and threonine metabolism: 2, 2
- Starch and sucrose metabolism: 2, 2
- Butanoate metabolism: 2, 3
- Other Amino Acid Metabolism: 2, 2
- Secondary transporters: 2, 2
- Folate biosynthesis: 2, 2
- Riboflavin metabolism: 2, 2
- Glucan Metabolism: 2, 1
- Putative Transporters: 2, 1
- Central Metabolism: 2, 5
- NAD Metabolism: 2, 3
- Biomass and maintenance functions: 2, 3
- Respiration: 2, 2
- Pentose and glucuronate interconversions: 2, 1
- Ubiquinone and other terpenoid-quinone biosynthesis: 1, 1
- Aromatic Compounds Degradation, B Ketoadipate pathway: 1, 0
- Benzoate degradation: 1, 1
- Urea cycle and metabolism of amino groups: 1, 1
- Vitamins & Cofactor Biosynthesis: 1, 1
- Alternate Carbon, Butanediol Metabolism: 1, 7
- Pyruvate Met: 1, 1
- Purine metabolism (De novo): 1, 2
- Stickland Reaction: 1, 1
- Redox Metabolism: 1, 2
- Ubiquinone Biosynthesis: 1, 1
- Alternate Carbon and Nitrogen source, Amines and Polyamines Metabolism: 1, 0
- Other function: 1, 1
- Pyrimidine catabolism: 1, 1
- Methane metabolism: 1, 3
- Energy Metabolism: 1, 0
- Respiratory chain: 1, 0
- One carbon pool by folate: 1, 2
- Glutathione metabolism: 1, 1
- Citrate cycle (TCA cycle): 1, 1
- Channel-type facilitator: 1, 6
- Laminarine Metabolism: 1, 1
- Photosynthesis: 1, 1
- Inositol phosphate metabolism: 1, 0
- Inositol Metabolism: 1, 1
- Wood Ljungadhl Pathway: 1, 0
- Nicotinate and nicotinamide metabolism: 1, 1
- Nitrite metabolism: 1, 0
- Photorespiration/Glyoxylate Degredation: 1, 1
- Aromatic Acid Breakdown: 1, 1
- Starch metabolism: 1, 1
- Vitamin B6 metabolism: 1, 0
- Raffinose Metabolism: 1, 3
- Alternate Carbon source: 1, 2
- Nucleotides: 1, 1
- PEP-dependent transporter: 1, 0
- Oxidoreduction of electron transfer metabolites: 1, 1
- SUCC transport: 1, 1
- Cofactor and Prosthetic Group Metabolism: 1, 4
- Thiamine metabolism: 1, 1
- Tryptophan metabolism: 1, 3
- Aminosugar metabolism: 1, 1
- UREA CYCLE: 1, 7
- Aromatic Compounds Degradation, Toluene Pathway: 1, 0

Biomass reaction Biomass reaction: 0.000215957 10-Formyltetrahydrofolate + 0.497466 L-Alanine + 0.000215957 S-Adenosyl-L-methionine + 0.286451 L-Arginine + 0.233442 L-Asparagine + 0.233442 L-Aspartate + 52.4155 ATP + 0.00504062 Calcium + 0.00504062 Chloride + 0.000557809 Coenzyme A + 9.68419e-05 Co2+ + 0.129292 CTP + 0.000686609 Cu2+ + 0.0886878 L-Cysteine + 0.0253397 DATP + 0.0261638 DCTP + 0.0261638 DGTP + 0.0253397 DTTP + 0.000215957 Flavin adenine dinucleotide oxidized + 0.00650293 Fe2+ + 0.00756142 Fe3+ + 0.254849 L-Glutamine + 0.254849 L-Glutamate + 0.59329 Glycine + 0.208303 GTP + 47.0666 H2O + 0.0917461 L-Histidine + 0.281354 L-Isoleucine + 0.189029 Potassium + 0.436303 L-Leucine + 0.332324 L-Lysine + 0.148832 L-Methionine + 0.00840103 Magnesium + 0.000215957 5,10-Methylenetetrahydrofolate + 0.000669178 Mn2+ + 9.68419e-05 Menaquinol 8 + 0.00177318 Nicotinamide adenine dinucleotide + 0.000432883 Nicotinamide adenine dinucleotide phosphate + 0.179414 L-Phenylalanine + 0.214074 L-Proline + 0.000215957 Pyridoxal 5'-phosphate + 0.000215957 Riboflavin + 0.208977 L-Serine + 0.004201 Sulfate + 0.000215957 5,6,7,8-Tetrahydrofolate + 0.000215957 Thiamine diphosphate + 0.245675 L-Threonine + 0.0550478 L-Tryptophan + 0.133541 L-Tyrosine + 0.0968419 Undecaprenyl-diphospho-N-acetylmuramoyl-(N-acetylglucosamine)-L-ala-D-glu-meso-2,6-diaminopimeloyl-D-ala-D-ala + 0.139553 UTP + 0.409798 L-Valine + 0.000330231 Zinc => 52.2462 ADP + 52.2462 H+ + 52.242 Phosphate + 0.749462 Diphosphate